Organism: Hordeum vulgare
Source: MapMan bin assignment (PLAZA 5.0)

Genes assigned to this bin (1):
- Horvu_MOREX_2H01G358300

MapMan bin: RNA processing > organelle machinery > plastidial mRNA stabilisation > ribonucleoprotein (CP33a)
Identifier: 16.11.2.3
Parent bin: RNA processing > organelle machinery > plastidial mRNA stabilisation
